MapMan bin: Amino acid metabolism > biosynthesis > shikimate family > shikimate pathway > chorismate synthase
Species: Aquilegia oxysepala
Database: MapMan bin assignment (PLAZA 5.0)
Identifier: 4.1.5.1.6
Parent bin: Amino acid metabolism > biosynthesis > shikimate family > shikimate pathway

Genes assigned to this bin (1):
- Aqoxy1G01249
